# Protein biosynthesis > ribosome biogenesis > small ribosomal subunit (SSU) > SSU proteome > component RPS20

Organism: Anthoceros agrestis
Source: MapMan bin assignment (PLAZA 5.0)

Genes assigned to this bin (1):
- AagrBONN_evm.TU.Sc2ySwM_368.1183

Identifier: 17.1.3.1.22
Parent bin: Protein biosynthesis > ribosome biogenesis > small ribosomal subunit (SSU) > SSU proteome
